EMBL GEMs Chryseobacterium frigidisoli DSM 26000: genome-scale metabolic model of Chryseobacterium frigidisoli DSM 26000
Built automatically with CarveMe from the RefSeq genome (Machado et al. 2018, PMID 30192979).

The model has 1437 reactions, 1081 metabolites and 549 genes. Metabolites by compartment: cytosol 748, periplasm 183, extracellular space 150.
The model file names no subsystems; reactions are grouped by the subsystem or pathway that their identifiers have in BiGG, VMH, KEGG or MetaCyc, so a group may be only a fragment of its pathway.

Subsystems (reactions, genes):
- Exchange and demand reactions: 147, 0
- Cell Envelope Biosynthesis: 109, 39
- Transport, Inner Membrane: 101, 21
- Cofactor and Prosthetic Group Biosynthesis: 92, 74
- Nucleotide Salvage Pathway: 89, 38
- Glycerophospholipid metabolism: 73, 7
- Transport, Outer Membrane Porin: 73, 3
- Alternate Carbon Metabolism: 69, 53
- Lipopolysaccharide Biosynthesis / Recycling: 69, 25
- Transport: 44, 29
- Membrane Lipid Metabolism: 44, 22
- Transport, extracellular: 39, 16
- Inorganic Ion Transport and Metabolism: 24, 14
- Purine and Pyrimidine Biosynthesis: 23, 18
- Glycolysis / Gluconeogenesis: 21, 28
- Tyrosine, Tryptophan, and Phenylalanine Metabolism: 21, 21
- Transport, Outer Membrane: 20, 5
- Methionine Metabolism: 20, 15
- Murein Recycling: 15, 11
- Arginine and proline metabolism: 13, 13
- Histidine metabolism: 13, 14
- Reactions with no subsystem: 13, 7
- Cysteine Metabolism: 12, 19
- Citric Acid Cycle: 11, 12
- Threonine and Lysine Metabolism: 11, 10
- Pentose phosphate pathway: 11, 14
- Murein Biosynthesis: 11, 6
- Glycine and Serine Metabolism: 10, 10
- Valine, leucine, and isoleucine metabolism: 9, 4
- Folate Metabolism: 9, 6
- Amino acids and related molecules: 9, 5
- Nitrogen metabolism: 8, 5
- Oxidative Phosphorylation: 8, 8
- Lipids: 7, 7
- Tyrosine metabolism: 6, 3
- Alanine and Aspartate Metabolism: 6, 10
- Lysine metabolism: 6, 4
- Sterol Biosynthesis: 6, 2
- 4 hydroxyphenylacetate catabolism: 5, 1
- Methylglyoxal Metabolism: 5, 6
- Valine, leucine and isoleucine degradation: 5, 2
- Anaplerotic Reactions: 5, 6
- NAD Metabolism: 5, 5
- Vitamins and Cofactor Biosynthesis: 4, 3
- Pyruvate metabolism: 4, 2
- Lysine biosynthesis: 4, 3
- Nucleotide Metabolism: 4, 4
- Sulfur metabolism: 4, 2
- Pyrimidine metabolism: 4, 3
- Fatty acid activation: 4, 1
- Xylan Metabolism: 4, 1
- Glutamate metabolism: 4, 3
- Glycine, serine, alanine, and threonine metabolism: 4, 4
- Riboflavin metabolism: 3, 4
- Starch and sucrose metabolism: 3, 5
- Central Metabolism: 3, 6
- Fatty acid synthesis: 3, 2
- Aromatic Compound degradation: 3, 1
- Galactose metabolism: 2, 1
- Fatty Acid Degradation: 2, 3
- Nucleotides and nucleic acids: 2, 1
- Nucleotides: 2, 3
- TCA cycle: 2, 3
- Glycerolipid metabolism: 2, 3
- Redox Metabolism: 2, 2
- cyanophycin metabolism: 2, 2
- Glycine, serine and threonine metabolism: 2, 1
- Membrane bioenergetics: 2, 1
- Folate biosynthesis: 2, 1
- Polyprenyl Metabolism: 2, 1
- Energy Metabolism: 2, 1
- Carbohydrates and related molecules: 2, 1
- Glucan Metabolism: 2, 2
- Glyoxylate and dicarboxylate metabolism: 2, 1
- Glyoxylate Metabolism: 2, 2
- Glutathione metabolism: 2, 1
- Laminarine Metabolism: 2, 2
- Fructose and mannose metabolism: 2, 1
- Biomass and maintenance functions: 2, 3
- Gluconeogenesis: 2, 2
- Respiration: 2, 2
- Pentose and glucuronate interconversions: 2, 1
- Ubiquinone and other terpenoid-quinone biosynthesis: 1, 1
- Benzoate degradation: 1, 1
- Urea cycle and metabolism of amino groups: 1, 1
- Aminosugars metabolism: 1, 0
- Propanoate metabolism: 1, 1
- IMP Biosynthesis: 1, 2
- Amino Acid Metabolism: 1, 1
- Starch metabolism: 1, 1
- Phenylalanine, tyrosine and tryptophan biosynthesis: 1, 2
- Purine metabolism: 1, 1
- Phenylacetyl-CoA pathway: 1, 3
- Methane metabolism: 1, 2
- Glycolysis: 1, 0
- Putative Transporters: 1, 0
- One carbon pool by folate: 1, 2
- Membrane Metabolism: 1, 0
- Glycogen Metabolism: 1, 1
- Other Amino Acid Metabolism: 1, 1
- Butanoate metabolism: 1, 2
- Terpenoid backbone biosynthesis: 1, 1
- Citrate cycle (TCA cycle): 1, 1
- Fatty acid elongation: 1, 2
- 1 2 Propanediol Catabolism: 1, 0
- Nicotinate and nicotinamide metabolism: 1, 1
- Other: 1, 0
- Arabinogalactan biosynthesis: 1, 1
- Aromatic Acid Breakdown: 1, 1
- Phenylalanine metabolism: 1, 6
- Vitamin B6 metabolism: 1, 1
- Pyridoxine Metabolism: 1, 1
- Alternate Carbon source: 1, 0
- Secondary transporters: 1, 1
- SUC transport: 1, 0
- Sulfur Cysteine and methionine metabolism: 1, 0
- Lipopolysaccharide biosynthesis: 1, 1
- Cofactor and Prosthetic Group Metabolism: 1, 4
- Aminosugar metabolism: 1, 2

Biomass reaction Biomass reaction: 0.000215957 10-Formyltetrahydrofolate + 0.497466 L-Alanine + 0.000215957 S-Adenosyl-L-methionine + 0.286451 L-Arginine + 0.233442 L-Asparagine + 0.233442 L-Aspartate + 52.4155 ATP + 0.00504062 Calcium + 0.00504062 Chloride + 0.000557809 Coenzyme A + 9.68419e-05 Co2+ + 0.129292 CTP + 0.000686609 Cu2+ + 0.0886878 L-Cysteine + 0.0253397 DATP + 0.0261638 DCTP + 0.0261638 DGTP + 0.0253397 DTTP + 0.000215957 Flavin adenine dinucleotide oxidized + 0.00650293 Fe2+ + 0.00756142 Fe3+ + 0.254849 L-Glutamine + 0.254849 L-Glutamate + 0.59329 Glycine + 0.208303 GTP + 47.0666 H2O + 0.0917461 L-Histidine + 0.281354 L-Isoleucine + 0.189029 Potassium + 0.436303 L-Leucine + 0.332324 L-Lysine + 0.148832 L-Methionine + 0.00840103 Magnesium + 0.000215957 5,10-Methylenetetrahydrofolate + 0.000669178 Mn2+ + 9.68419e-05 Menaquinol 8 + 0.00177318 Nicotinamide adenine dinucleotide + 0.000432883 Nicotinamide adenine dinucleotide phosphate + 0.179414 L-Phenylalanine + 0.214074 L-Proline + 0.000215957 Pyridoxal 5'-phosphate + 0.000215957 Riboflavin + 0.208977 L-Serine + 0.004201 Sulfate + 0.000215957 5,6,7,8-Tetrahydrofolate + 0.000215957 Thiamine diphosphate + 0.245675 L-Threonine + 0.0550478 L-Tryptophan + 0.133541 L-Tyrosine + 0.0968419 Undecaprenyl-diphospho-N-acetylmuramoyl-(N-acetylglucosamine)-L-ala-D-glu-meso-2,6-diaminopimeloyl-D-ala-D-ala + 0.139553 UTP + 0.409798 L-Valine + 0.000330231 Zinc => 52.2462 ADP + 52.2462 H+ + 52.242 Phosphate + 0.749462 Diphosphate